MapMan bin: Chromatin organisation > chromatin remodeling complexes > additional core components > BAF47/INI1 component
Species: Arabidopsis thaliana
Database: MapMan bin assignment (Mercator4 X4, Ensembl Plants 39)
Identifier: 12.4.2.3
Parent bin: Chromatin organisation > chromatin remodeling complexes > additional core components

Genes assigned to this bin (1):
- BSH (transcription regulatory protein SNF5, putative (BSH))
